Methane metabolism - Ruminococcaceae bacterium CPB6
KEGG pathway rbp00680
Organism: Ruminococcaceae bacterium CPB6 (Prokaryotes > Bacteria > Clostridia > unclassified Oscillospiraceae)
Projected from a reference pathway through KEGG orthologs, so not all of it need apply to this organism.
Class: Metabolism > Energy metabolism

[Serine biosynthesis, glycerate-3P => serine (module M00020, partly present)]
1. 3-Phospho-D-glycerate => 3-Phosphonooxypyruvate. 3-Phospho-D-glycerate + NAD+ <=> 3-Phosphonooxypyruvate + NADH + H+ (R01513, EC 1.1.1.95). Catalysed by D-3-phosphoglycerate dehydrogenase / 2-oxoglutarate reductase: B6259_02175.
2. 3-Phosphonooxypyruvate => O-Phospho-L-serine. O-Phospho-L-serine + 2-Oxoglutarate <=> 3-Phosphonooxypyruvate + L-Glutamate (R04173, EC 2.6.1.52). Catalysed by phosphoserine aminotransferase: B6259_02170.
3. O-Phospho-L-serine => L-Serine. Reaction R00582. No gene is listed for this step.

[Formaldehyde assimilation, ribulose monophosphate pathway (module M00345, partly present)]
1. D-Ribulose 5-phosphate + Formaldehyde => D-arabino-Hex-3-ulose 6-phosphate. Reaction R05338. No gene is listed for this step.
2. D-arabino-Hex-3-ulose 6-phosphate => D-Fructose 6-phosphate. Reaction R05339. No gene is listed for this step.
3. D-Fructose 6-phosphate => D-Fructose 1,6-bisphosphate. ATP + D-Fructose 6-phosphate <=> ADP + D-Fructose 1,6-bisphosphate (R00756, EC 2.7.1.11). Catalysed by 6-phosphofructokinase 1: B6259_06100; ATP-dependent phosphofructokinase / diphosphate-dependent phosphofructokinase: B6259_07215.
4. D-Fructose 1,6-bisphosphate <=> D-Glyceraldehyde 3-phosphate. D-Fructose 1,6-bisphosphate <=> Glycerone phosphate + D-Glyceraldehyde 3-phosphate (R01068, EC 4.1.2.13). Catalysed by fructose-bisphosphate aldolase, class II: B6259_00415.

[Further reactions]
Glycine => L-Serine. 5,10-Methylenetetrahydrofolate + Glycine + H2O <=> Tetrahydrofolate + L-Serine (R00945, EC 2.1.2.1). Catalysed by glycine hydroxymethyltransferase: glyA (B6259_04210).
2-Phospho-D-glycerate <=> Phosphoenolpyruvate. 2-Phospho-D-glycerate <=> Phosphoenolpyruvate + H2O (R00658, EC 4.2.1.11). Catalysed by enolase 1/2/3: B6259_04815.
Acetate <=> Acetyl phosphate. ATP + Acetate <=> ADP + Acetyl phosphate (R00315, EC 2.7.2.1). Catalysed by acetate kinase: B6259_03430.
Acetyl phosphate <=> Acetyl-CoA. Acetyl-CoA + Orthophosphate <=> CoA + Acetyl phosphate (R00230, EC 2.3.1.8). Catalysed by phosphate acetyltransferase: B6259_07835.
D-Fructose 1,6-bisphosphate => D-Fructose 6-phosphate. D-Fructose 1,6-bisphosphate + H2O <=> D-Fructose 6-phosphate + Orthophosphate (R00762, EC 3.1.3.11). Catalysed by fructose-1,6-bisphosphatase III: B6259_03380.
L-Serine => 5,10-Methylenetetrahydromethanopterin. L-Serine + 5,6,7,8-Tetrahydromethanopterin <=> 5,10-Methylenetetrahydromethanopterin + Glycine + H2O (R09099, EC 2.1.2.1). Catalysed by glycine hydroxymethyltransferase: glyA.
2-Phospho-D-glycerate <=> 3-Phospho-D-glycerate (R01518, EC 5.4.2.12). Catalysed by 2,3-bisphosphoglycerate-independent phosphoglycerate mutase: B6259_09115.
